FOXP1
Organism: Homo sapiens
Evidence: text mining, prediction, high-throughput screens or automatic expansion of pathway diagrams; not curated as such by hand
Identifier: Q9H334
Protein name: Forkhead box protein P1

Text-mined or predicted regulation:
AURKA (Aurora kinase A) acts on FOXP1 [RLIMS-P; PMID 28218735]
AR (Androgen receptor) induces transcription of FOXP1 [ExTRI, HTRIdb, ReMap, DoRothEA confidence D; PMID 18640093, 20610535]
FOXP1 (Forkhead box protein P1) induces transcription of FOXP1 [ExTRI, HOCOMOCO, PAZAR, ReMap, DoRothEA confidence B; PMID 18640093, 23884370]
FOXP4 (Forkhead box protein P4) represses transcription of FOXP1 [GEREDB; PMID 18561326]
NR4A1 (Nuclear receptor subfamily 4immunitygroup A member 1) induces transcription of FOXP1 [GEREDB, HOCOMOCO, ReMap, DoRothEA confidence C; PMID 18509529]
Transcription factors without a cited paper, each regulates transcription of FOXP1: AHR, ARID2, ARID3A, ARNT, ATF1, ATF3, ATF7, BACH1, BATF, BCL11A, BCL6, BHLHE22, BHLHE40, CEBPB, CEBPD, CEBPG, CREB1, CREB3, CTCFL, CUX1, CXXC4, DUX4, E2F6, EBF1, ELF1, ELF3, EOMES, ERG, ESRRA, ETV1, ETV4, FLI1, FOSL1, FOSL2, FOXK2, FOXM1, FOXO1, GABPA, GATA4, GATA6, GRHL2, GTF2B, HBP1, HHEX, HIF1A, HMGN3, HNF1B, HNF4G, HOXA9, HOXB13, HSF1, IKZF1, IRF1, IRF4, JUN, JUNB, JUND, KLF3, KLF4, KLF5, KLF6, KLF9, LEF1, MAF, MAFB, MAFF, MAFG, MAFK, MAX, MBD1, MEF2A, MEF2B, MEIS1, MXI1, MYB, MYC, MYCN, MYOD1, NANOG, NCOA1, NCOA2, NCOA3, NFE2, NFE2L1, NFE2L2, NFIC, NFKB1, NFKB2, NME2, NR1H2, NR2F1, NR2F6, NR3C1, NRF1, ONECUT1, OTX2, PAX6, PAX8, PBX3, PDX1, PKNOX1, POU2F2, POU4F2, POU5F1, PPARG, RARA, RELA, RELB, REST, RUNX2, RUNX3, SETDB1, SIX2, SMAD1, SMAD3, SNAI2, SOX10, SOX11, SOX6, SP1, SPIB, SRF, STAT5A, TBP, TBX21, TCF3, TCF7, TEAD1, TEAD4, TERF1, TERF2, TFAP4, TP63, TP73, TWIST1, USF1, XBP1, YY1, ZBED1, ZBTB7A, ZEB2, ZKSCAN1, ZNF143, ZNF175, ZNF217, ZNF24, ZNF318, ZNF589, ZNF644, ZNF750, ZNF92 [ReMap, DoRothEA confidence D]; ATF2, BACH2, FOXJ2, FOXP2, KDM5B, KMT2A, MEF2C, MEIS2, PGR, RBPJ, STAT5B, TCF4, TCF7L2, ZHX2 [ARACNe-GTEx, ReMap, DoRothEA confidence C]; CDX2, FOXA2, GFI1B, NR2F2 [HOCOMOCO, JASPAR, ReMap, DoRothEA confidence C]; CEBPA, CTCF, ETS1, FOS, GATA2, GATA3, HNF4A, SOX2, SPI1, TFAP2C, TP53, VDR [PAZAR, ReMap, DoRothEA confidence B]; CREM, GATA1, MAZ, PBX2, SMAD4, SOX9, STAT3, ZNF384 [HOCOMOCO, ReMap, DoRothEA confidence C]; E2F1, EGR1, PRDM14 [PAZAR, DoRothEA confidence D]; HMBOX1, IRF2, IRF9, MYBL2, RXRA, SOX13, TCF12, ZNF740 [JASPAR, ReMap, DoRothEA confidence C]; MITF [ARACNe-GTEx, PAZAR, ReMap, DoRothEA confidence B]; RUNX1 [HOCOMOCO, JASPAR, PAZAR, ReMap, DoRothEA confidence B]; TAL1 [HOCOMOCO, PAZAR, ReMap, DoRothEA confidence B]
Phosphorylation at Ser440 by AURKA [RLIMS-P; PMID 28218735]